Pathway: Terpenoid backbone biosynthesis - Wansuia hejianensis
KEGG pathway whj00900
Organism: Wansuia hejianensis (Prokaryotes > Bacteria > Clostridia > Wansuia)
Derived from the reference map by orthology, which does not show that the pathway is active here.
Class: Metabolism > Metabolism of terpenoids and polyketides

Terpenoids, also known as isoprenoids, are a large class of natural products consisting of isoprene (C5) units. There are two biosynthetic pathways, the mevalonate pathway and the non-mevalonate pathway or the MEP/DOXP pathway, for the terpenoid building blocks: isopentenyl diphosphate (IPP) and dimethylallyl diphosphate (DMAPP). The action of prenyltransferases then generates higher-order building blocks: geranyl diphosphate (GPP), farsenyl diphosphate (FPP), and geranylgeranyl diphosphate (GGPP), which are the precursors of monoterpenoids (C10), sesquiterpenoids (C15), and diterpenoids (C20), respectively. Condensation of these building blocks gives rise to the precursors of sterols (C30) and carotenoids (C40). The MEP/DOXP pathway is absent in higher animals and fungi, but in green plants the MEP/DOXP and mevalonate pathways co-exist in separate cellular compartments. The MEP/DOXP pathway, operating in the plastids, is responsible for the formation of essential oil monoterpenes and linalyl acetate, some sesquiterpenes, diterpenes, and carotenoids and phytol. The mevalonate pathway, operating in the cytosol, gives rise to triterpenes, sterols, and most sesquiterpenes.

## C5 isoprenoid biosynthesis, non-mevalonate pathway (module M00096, partly present)
1) D-Glyceraldehyde 3-phosphate + Pyruvate <=> 1-Deoxy-D-xylulose 5-phosphate. Pyruvate + D-Glyceraldehyde 3-phosphate <=> 1-Deoxy-D-xylulose 5-phosphate + CO2 (R05636, EC 2.2.1.7). Catalysed by 1-deoxy-D-xylulose-5-phosphate synthase: H9Q79_18110.
2) 1-Deoxy-D-xylulose 5-phosphate => 2-C-Methyl-D-erythritol 4-phosphate. 2-C-Methyl-D-erythritol 4-phosphate + NADP+ <=> 1-Deoxy-D-xylulose 5-phosphate + NADPH + H+ (R05688, EC 1.1.1.267). Catalysed by 1-deoxy-D-xylulose-5-phosphate reductoisomerase: H9Q79_05475.
3) 2-C-Methyl-D-erythritol 4-phosphate => 4-(Cytidine 5'-diphospho)-2-C-methyl-D-erythritol. 2-C-Methyl-D-erythritol 4-phosphate + CTP <=> 4-(Cytidine 5'-diphospho)-2-C-methyl-D-erythritol + Diphosphate (R05633, EC 2.7.7.60). Catalysed by 2-C-methyl-D-erythritol 4-phosphate cytidylyltransferase: ispD (H9Q79_00615).
4) 4-(Cytidine 5'-diphospho)-2-C-methyl-D-erythritol => 2-Phospho-4-(cytidine 5'-diphospho)-2-C-methyl-D-erythritol. 4-(Cytidine 5'-diphospho)-2-C-methyl-D-erythritol + ATP <=> 2-Phospho-4-(cytidine 5'-diphospho)-2-C-methyl-D-erythritol + ADP (R05634, EC 2.7.1.148). Catalysed by 4-diphosphocytidyl-2-C-methyl-D-erythritol kinase: H9Q79_17430.
5) 2-Phospho-4-(cytidine 5'-diphospho)-2-C-methyl-D-erythritol => 2-C-Methyl-D-erythritol 2,4-cyclodiphosphate. 2-Phospho-4-(cytidine 5'-diphospho)-2-C-methyl-D-erythritol <=> 2-C-Methyl-D-erythritol 2,4-cyclodiphosphate + CMP (R05637, EC 4.6.1.12). Catalysed by 2-C-methyl-D-erythritol 2,4-cyclodiphosphate synthase: H9Q79_01335.
6) 2-C-Methyl-D-erythritol 2,4-cyclodiphosphate => 1-Hydroxy-2-methyl-2-butenyl 4-diphosphate. 2-C-Methyl-D-erythritol 2,4-cyclodiphosphate + 2 Reduced ferredoxin <=> 1-Hydroxy-2-methyl-2-butenyl 4-diphosphate + H2O + 2 Oxidized ferredoxin (R08689, EC 1.17.7.1). Catalysed by (E)-4-hydroxy-3-methylbut-2-enyl-diphosphate synthase: ispG (H9Q79_08035). Alternatively: 1-Hydroxy-2-methyl-2-butenyl 4-diphosphate + H2O + Oxidized flavodoxin <=> 2-C-Methyl-D-erythritol 2,4-cyclodiphosphate + Reduced flavodoxin (R10859, EC 1.17.7.3). Catalysed by (E)-4-hydroxy-3-methylbut-2-enyl-diphosphate synthase: ispG.
7) 1-Hydroxy-2-methyl-2-butenyl 4-diphosphate => Isopentenyl diphosphate. 1-Hydroxy-2-methyl-2-butenyl 4-diphosphate + 2 Reduced ferredoxin + 2 H+ <=> Isopentenyl diphosphate + 2 Oxidized ferredoxin + H2O (R05884, EC 1.17.7.4). Catalysed by 4-hydroxy-3-methylbut-2-en-1-yl diphosphate reductase: ispH (H9Q79_05145).
8) Isopentenyl diphosphate <=> Dimethylallyl diphosphate. Reaction R01123. No gene is listed for this step.

## C10-C20 isoprenoid biosynthesis, bacteria (module M00364, partly present)
1) Dimethylallyl diphosphate + Isopentenyl diphosphate => Geranyl diphosphate. Dimethylallyl diphosphate + Isopentenyl diphosphate <=> Diphosphate + Geranyl diphosphate (R01658, EC 2.5.1.1). Catalysed by geranylgeranyl diphosphate synthase, type II: H9Q79_18105.
2) Geranyl diphosphate + Isopentenyl diphosphate => trans,trans-Farnesyl diphosphate. Geranyl diphosphate + Isopentenyl diphosphate <=> Diphosphate + trans,trans-Farnesyl diphosphate (R02003, EC 2.5.1.10). Catalysed by geranylgeranyl diphosphate synthase, type II: H9Q79_18105.
3) trans,trans-Farnesyl diphosphate + Isopentenyl diphosphate => Geranylgeranyl diphosphate. trans,trans-Farnesyl diphosphate + Isopentenyl diphosphate <=> Diphosphate + Geranylgeranyl diphosphate (R02061, EC 2.5.1.29). Catalysed by geranylgeranyl diphosphate synthase, type II: H9Q79_18105.

## Further reactions
* Acetyl-CoA <=> Acetoacetyl-CoA. 2 Acetyl-CoA <=> CoA + Acetoacetyl-CoA (R00238, EC 2.3.1.9). Catalysed by acetyl-CoA C-acetyltransferase: H9Q79_05295, H9Q79_15240.
* trans-Anhydromevalonate 5-phosphate => Isopentenyl phosphate. trans-Anhydromevalonate 5-phosphate <=> Isopentenyl phosphate + CO2 (R12895, EC 4.1.1.126). Catalysed by flavin prenyltransferase: H9Q79_14500.
* 1-Hydroxy-2-methyl-2-butenyl 4-diphosphate => Dimethylallyl diphosphate. Dimethylallyl diphosphate + 2 Oxidized ferredoxin + H2O <=> 1-Hydroxy-2-methyl-2-butenyl 4-diphosphate + 2 Reduced ferredoxin + 2 H+ (R08210, EC 1.17.7.4). Catalysed by 4-hydroxy-3-methylbut-2-en-1-yl diphosphate reductase: ispH.
* trans,trans-Farnesyl diphosphate => di-trans,poly-cis-Undecaprenyl diphosphate. trans,trans-Farnesyl diphosphate + 8 Isopentenyl diphosphate <=> di-trans,poly-cis-Undecaprenyl diphosphate + 8 Diphosphate (R06447, EC 2.5.1.31). Catalysed by undecaprenyl diphosphate synthase: uppS (H9Q79_05535).

## Compounds on the reference map, across all species
Pyruvate; Acetyl-CoA; D-Glyceraldehyde 3-phosphate; Isopentenyl diphosphate; Dimethylallyl diphosphate; Acetoacetyl-CoA; Geranyl diphosphate; Geranylgeranyl diphosphate; (S)-3-Hydroxy-3-methylglutaryl-CoA; (R)-Mevalonate; trans,trans-Farnesyl diphosphate; (R)-5-Phosphomevalonate; (2E,6E)-Farnesol; (R)-5-Diphosphomevalonate; all-trans-Hexaprenyl diphosphate; cis-1,4-Polyisoprene; 2-trans,6-trans-Farnesal; all-trans-Nonaprenyl diphosphate; all-trans-Octaprenyl diphosphate; all-trans-Heptaprenyl diphosphate; Protein C-terminal S-farnesyl-L-cysteine; di-trans,poly-cis-Undecaprenyl diphosphate; Protein C-terminal S-farnesyl-L-cysteine methyl ester; Phytyl diphosphate; ditrans,polycis-Polyprenyl diphosphate; Polyprenol; 2-C-Methyl-D-erythritol 4-phosphate; 4-(Cytidine 5'-diphospho)-2-C-methyl-D-erythritol; 2-Phospho-4-(cytidine 5'-diphospho)-2-C-methyl-D-erythritol; 1-Deoxy-D-xylulose 5-phosphate; 2-C-Methyl-D-erythritol 2,4-cyclodiphosphate; 1-Hydroxy-2-methyl-2-butenyl 4-diphosphate; Isoprene; 2-cis,6-trans-Farnesyl diphosphate; all-trans-Decaprenyl diphosphate; trans,octacis-Decaprenyl diphosphate; Farnesylcysteine; 2-cis,6-cis-Farnesyl diphosphate; tritrans,heptacis-Undecaprenyl diphosphate; trans,polycis-Polyprenyl diphosphate; S-Farnesyl protein; trans,trans-Farnesyl phosphate; Isopentenyl phosphate; (R)-Mevalonate 3-phosphate; (R)-Mevalonate 3,5-bisphosphate; trans-Anhydromevalonate 5-phosphate

## Related pathways
* Glycolysis / Gluconeogenesis; Cysteine and methionine metabolism
